Organism: Aspergillus hiratsukae. Proteins placed by automatic annotation (unreviewed entries).

Other members. Genes: CNMCM5793_005784 (A0A8H6P4M6), CNMCM5793_007204 (A0A8H6P5X0), CNMCM5793_001569 (A0A8H6PBH6), CNMCM5793_002527 (A0A8H6PDF9), CNMCM5793_002590 (A0A8H6PDJ8), CNMCM5793_007039 (A0A8H6PZP8), CNMCM5793_005729 (A0A8H6QHR3), CNMCM5793_008868 (A0A8H6UCY5), CNMCM5793_008385 (A0A8H6UEK9), CNMCM5793_009409 (A0A8H6UEP0), CNMCM5793_008671 (A0A8H6UEV9), CNMCM5793_009322 (A0A8H6UFF6), CNMCM5793_006202 (A0A8H6UND3), CNMCM5793_000459 (A0A8H6URY6), CNMCM5793_002808 (A0A8H6UUE6)

Pathway: glycosylphosphatidylinositol-anchor biosynthesis (glycolipid biosynthesis) in Aspergillus hiratsukae.
